NAD biosynthesis in Nostoc punctiforme PCC 73102 ATCC 29133

Genome GCF_000020025.1 (Cyanobacteriota); 9 of 9 orthologous groups present.

- NadB, Aspartate oxidase (COG0029; EC 1.4.3.16): NPUN_RS22785 (WP_012410837.1, 558 aa)
  L-aspartate + O2 = iminosuccinate + H2O2
- NadA, Quinolinate synthase (COG0379; EC 2.5.1.72): NPUN_RS32815 (WP_012412656.1, 324 aa)
  iminosuccinate + dihydroxyacetone phosphate = quinolinate + phosphate + 2 H2O + H(+)
- NadC, Nicotinate-nucleotide pyrophosphorylase (COG0157; EC 2.4.2.19): NPUN_RS26590 (WP_012411530.1, 288 aa)
  nicotinate beta-D-ribonucleotide + CO2 + diphosphate = quinolinate + 5-phospho-alpha-D-ribose 1-diphosphate + 2 H(+)
- PncB, Nicotinate phosphoribosyltransferase (COG1488; EC 6.3.4.21): NPUN_RS28880 (WP_012411953.1, 471 aa)
  5-phospho-alpha-D-ribose 1-diphosphate + nicotinate + ATP + H2O = nicotinate beta-D-ribonucleotide + ADP + phosphate + diphosphate
- NadD, Nicotinate mononucleotide adenylyltransferase (COG1057; EC 2.7.7.18): NPUN_RS02285 (WP_041565137.1, 208 aa), NPUN_RS28885 (WP_012411954.1, 199 aa)
  nicotinate beta-D-ribonucleotide + ATP + H(+) = deamido-NAD(+) + diphosphate
- NadE, NAD+ synthase (COG0171; EC 6.3.1.5): NPUN_RS28895 (WP_012411956.1, 572 aa)
  deamido-NAD(+) + NH4(+) + ATP = AMP + diphosphate + NAD(+) + H(+)
- NadR, Nicotinamide mononucleotide adenylyltransferase (COG1056; EC 2.7.7.1): NPUN_RS03195 (WP_012407410.1, 342 aa)
  beta-nicotinamide D-ribonucleotide + ATP + H(+) = diphosphate + NAD(+)
- PncC, Nicotinamide mononucleotide deamidase (COG1546; EC 3.5.1.42): NPUN_RS26090 (WP_012411442.1, 416 aa)
  beta-nicotinamide D-ribonucleotide + H2O = nicotinate beta-D-ribonucleotide + NH4(+)
- NadR3, Ribosylnicotinamide kinase (COG3172; EC 2.7.1.22): NPUN_RS03195 (WP_012407410.1, 342 aa)
  beta-nicotinamide D-riboside + ATP = beta-nicotinamide D-ribonucleotide + ADP + H(+)
